1,6-anhydro-N-acetylmuramate degradation in Meiothermus ruber DSM 1279

Class: Amino-sugar metabolism. Proteins placed by automatic annotation (unreviewed entries).

Member: anhydro-N-acetylmuramic acid kinase (EC 2.7.1.170). Genes: anmK (Mrub_2195, D3PKS4)
  1,6-anhydro-N-acetyl-beta-muramate + ATP + H2O = N-acetyl-D-muramate 6-phosphate + ADP + H(+) [RHEA:24952]
